Organism: Glareola pratincola. Proteins placed by automatic annotation (unreviewed entries).

Member: sphingomyelin phosphodiesterase (EC 3.1.4.12). Genes: Smpd3 (GLAPRA_R02222, A0A7L4M7A5)
  a sphingomyelin + H2O = phosphocholine + an N-acylsphing-4-enine + H(+) [RHEA:19253]
  an N-(acyl)-sphingosylphosphocholine + H2O = an N-acyl-sphingoid base + phosphocholine + H(+) [RHEA:45300]
  1-hexadecanoyl-sn-glycero-3-phosphocholine + H2O = 1-hexadecanoyl-sn-glycerol + phosphocholine + H(+) [RHEA:41119]
  1-O-octadecyl-sn-glycero-3-phosphocholine + H2O = 1-O-octadecyl-sn-glycerol + phosphocholine + H(+) [RHEA:39923]
  a sphingosylphosphocholine + H2O = a sphingoid base + phosphocholine + H(+) [RHEA:45296]
  N-(hexadecanoyl)-sphing-4-enine-1-phosphocholine + H2O = N-hexadecanoylsphing-4-enine + phosphocholine + H(+) [RHEA:45644]
  N-(15Z-tetracosenoyl)sphing-4-enine-1-phosphocholine + H2O = N-(15Z-tetracosenoyl)-sphing-4-enine + phosphocholine + H(+) [RHEA:45320]
  N-(tetracosanoyl)-sphing-4-enine-1-phosphocholine + H2O = N-tetracosanoyl-sphing-4-enine + phosphocholine + H(+) [RHEA:45324]
Member: ceramidase (EC 3.5.1.23). Genes: Acer2 (GLAPRA_R13485, A0A7L4LYI9), Acer3 (GLAPRA_R04811, A0A7L4M8Y4), Acer1 (GLAPRA_R12398, A0A7L4MKQ6)
  an N-acylsphing-4-enine + H2O = sphing-4-enine + a fatty acid [RHEA:20856]
  N-(9Z-octadecenoyl)-sphing-4-enine + H2O = sphing-4-enine + (9Z)-octadecenoate [RHEA:41299]
  an N-acylsphinganine + H2O = sphinganine + a fatty acid [RHEA:33551]
Member. Genes: Cers3 (GLAPRA_R03485, A0A7L4M1W3), Cers6 (GLAPRA_R00222, A0A7L4M7E4), Cers4_0 (GLAPRA_R04602, A0A7L4MEC6), Cers4_1 (GLAPRA_R04605, A0A7L4MGL4), Cers5 (GLAPRA_R02236, A0A7L4MHV2)
  sphinganine + octadecanoyl-CoA = N-(octadecanoyl)-sphinganine + CoA + H(+) [RHEA:36547]
Member. Genes: Ugcg (GLAPRA_R00902, A0A7L4M7F8)
  N-(9Z-octadecenoyl)-sphing-4-enine + UDP-alpha-D-xylose = beta-D-xylosyl-(1<->1')-N-(9Z-octadecenoyl)-sphing-4-enine + UDP + H(+) [RHEA:70247]
  UDP-alpha-D-xylose + an N-acylsphing-4-enine = a beta-D-xylosyl-(1<->1')-N-acylsphing-4-enine + UDP + H(+) [RHEA:70243]
Other members. Genes: Sptssb_0 (GLAPRA_R06163, A0A7L4LTQ4), Sptssb_1 (GLAPRA_R06624, A0A7L4LTS9), Sptssa (GLAPRA_R11825, A0A7L4LVD3)

Pathway: sphingolipid metabolism (lipid metabolism) in Glareola pratincola.
